Organism: Erigeron canadensis
Source: MapMan bin assignment (PLAZA 5.0)

Genes assigned to this bin (1):
- ECA248G2604

MapMan bin: DNA damage response > homologous recombination repair (HR) > Smc5-Smc6 complex > NSE2-SMC5-SMC6 subcomplex > component SMC5
Identifier: 14.3.6.1.1
Parent bin: DNA damage response > homologous recombination repair (HR) > Smc5-Smc6 complex > NSE2-SMC5-SMC6 subcomplex
